Organism: Dictyobacter vulcani. Proteins placed by automatic annotation (unreviewed entries).

Sub-pathway: L-glutamate from L-proline
Step 1 of 2: proline dehydrogenase (EC 1.5.5.2). Genes: putA (KDW_13740, A0A5J4KJP1)
  L-proline + a quinone = (S)-1-pyrroline-5-carboxylate + a quinol + H(+) [RHEA:23784]

Pathway: L-proline degradation into L-glutamate (amino-acid degradation) in Dictyobacter vulcani.
